# Various types of N-glycan biosynthesis - Drosophila serrata
KEGG pathway dsr00513
Organism: Drosophila serrata (Eukaryotes > Animals > Insects > Diptera)
The steps and any description are KEGG's general ones. This genome's genes are matched to them by orthology.
Class: Metabolism > Glycan biosynthesis and metabolism

## Reactions
- (Glc)3 (GlcNAc)2 (Man)9 (PP-Dol)1 + Protein asparagine => Dolichyl diphosphate + (Glc)3 (GlcNAc)2 (Man)9 (Asn)1. Protein asparagine + G00008 <=> Dolichyl diphosphate + G00009 (R05976, EC 2.4.99.18). Catalysed by dolichyl-diphosphooligosaccharide---protein glycosyltransferase subunit 4: 110176962; dolichyl-diphosphooligosaccharide---protein glycosyltransferase: Stt3A (110176082), Stt3B (110191312); dolichyl-diphosphooligosaccharide---protein glycosyltransferase subunit 1 (ribophorin I): 110183332; dolichyl-diphosphooligosaccharide---protein glycosyltransferase subunit 2 (ribophorin II): OstDelta (110190908); dolichyl-diphosphooligosaccharide---protein glycosyltransferase subunit DAD1/OST2: Dad1 (110183828); dolichyl-diphosphooligosaccharide---protein glycosyltransferase subunit DDOST/WBP1: Ost48 (110184398); dolichyl-diphosphooligosaccharide---protein glycosyltransferase subunit MAGT1/TUSC3: Ostgamma (110177041); oligosaccharyltransferase complex subunit OSTC: 110183791; transmembrane protein 258: kud (110189952); dolichyl-diphosphooligosaccharide--protein glycosyltransferase subunit KCP2: 110177150.
- (GlcNAc)2 (Man)9 (Asn)1 => (GlcNAc)2 (Man)8 (Asn)1. H2O + G00011 <=> D-Mannose + G10694 (R06722, EC 3.2.1.209). Catalysed by endoplasmic reticulum Man9GlcNAc2 1,2-alpha-mannosidase: alpha-Man-Ib (110177400).
- (GlcNAc)2 (Man)8 (Asn)1 => (GlcNAc)2 (Man)5 (Asn)1. G10694 + 3 H2O <=> G00012 + 3 D-Mannose (R12479, EC 3.2.1.113). Catalysed by mannosyl-oligosaccharide alpha-1,2-mannosidase: alpha-Man-Ia (110175982), 110191097, alpha-Man-Ic (110191140).
- (GlcNAc)2 (Man)5 (Asn)1 => (GlcNAc)3 (Man)5 (Asn)1. UDP-N-acetyl-D-glucosamine + G00012 <=> UDP + G00013 (R05983, EC 2.4.1.101). Catalysed by alpha-1,3-mannosyl-glycoprotein beta-1,2-N-acetylglucosaminyltransferase: Mgat1 (110182931).
- (GlcNAc)3 (Man)5 (Asn)1 => (GlcNAc)3 (Man)3 (Asn)1. G00013 + 2 H2O <=> G00014 + 2 alpha-D-Mannose (R05984, EC 3.2.1.114). Catalysed by alpha-mannosidase II: alpha-Man-IIa (110191164).
- (GlcNAc)3 (Man)3 (Asn)1 => (GlcNAc)4 (Man)3 (Asn)1. UDP-N-acetyl-D-glucosamine + G00014 <=> UDP + G00015 (R05985, EC 2.4.1.143). Catalysed by alpha-1,6-mannosyl-glycoprotein beta-1,2-N-acetylglucosaminyltransferase: Mgat2 (110186965).
- (GlcNAc)4 (Man)3 (Asn)1 => Core fucose. GDP-L-fucose + G00015 <=> GDP + Core fucose (R05988, EC 2.4.1.68). Catalysed by glycoprotein 6-alpha-L-fucosyltransferase: FucT6 (110184245).
- (GlcNAc)4 (Man)3 (Xyl)1 (Asn)1 => (GlcNAc)4 (LFuc)1 (Man)3 (Xyl)1 (Asn)1. GDP-L-fucose + G00179 <=> GDP + G13056 (R09318, EC 2.4.1.214). Catalysed by glycoprotein 3-alpha-L-fucosyltransferase: FucTA (110176209).
- (GlcNAc)3 (Man)3 (Asn)1 => (GlcNAc)3 (LFuc)1 (Man)3 (Asn)1. GDP-L-fucose + G00014 <=> GDP + G10770 (R09319, EC 2.4.1.68). Catalysed by glycoprotein 6-alpha-L-fucosyltransferase: FucT6.
- (Gal)1 (GlcNAc)3 (LFuc)1 (Man)3 (Asn)1 => (Gal)1 (GlcNAc)2 (LFuc)1 (Man)3 (Asn)1. G13057 + H2O <=> N-Acetyl-D-glucosamine + G13058 (R09323, EC 3.2.1.52). Catalysed by hexosaminidase: 110190973.
- (Gal)1 (GlcNAc)2 (LFuc)1 (Man)3 (Asn)1 => (Gal)1 (GlcNAc)2 (LFuc)2 (Man)3 (Asn)1. GDP-L-fucose + G13058 <=> GDP + G13059 (R09324, EC 2.4.1.-). Catalysed by alpha-1,3-fucosyltransferase: FucTC (110180344).
- (GlcNAc)3 (LFuc)1 (Man)3 (Asn)1 => (GlcNAc)3 (LFuc)2 (Man)3. GDP-L-fucose + G10770 <=> GDP + G05477 (R11318, EC 2.4.1.214). Catalysed by glycoprotein 3-alpha-L-fucosyltransferase: FucTA.
- (GlcNAc)3 (LFuc)2 (Man)3 => (GlcNAc)2 (LFuc)2 (Man)3 (Asn)1. G05477 + H2O <=> G10920 + N-Acetyl-D-glucosamine (R11317, EC 3.2.1.52). Catalysed by beta-hexosaminidase Fdl: fdl (110180005).
- UDP-N-acetyl-D-glucosamine + N-Acetyl-D-glucosaminyldiphosphodolichol <=> UDP + N,N'-Chitobiosyldiphosphodolichol (R05970, EC 2.4.1.141). Catalysed by beta-1,4-N-acetylglucosaminyltransferase: Alg13 (110186302); beta-1,4-N-acetylglucosaminyltransferase: Alg14 (110184272).
- GDP-D-mannose + N,N'-Chitobiosyldiphosphodolichol <=> GDP + G00003 (R05972, EC 2.4.1.142). Catalysed by beta-1,4-mannosyltransferase: Alg1 (110189921).
- GDP-D-mannose + G00003 <=> GDP + G00004 (R05973, EC 2.4.1.132). Catalysed by alpha-1,3/alpha-1,6-mannosyltransferase: Alg2 (110182775).
- UDP-N-acetyl-D-glucosamine + G00015 <=> UDP + G00020 (R05987, EC 2.4.1.145). Catalysed by alpha-1,3-mannosylglycoprotein beta-1,4-N-acetylglucosaminyltransferase A/B: Mgat4b (110176133), Mgat4a (110176245).
- G00005 + GDP-D-mannose <=> G10526 + GDP (R06127, EC 2.4.1.131). Catalysed by alpha-1,2-mannosyltransferase: Alg11 (110190104).
- G10526 + GDP-D-mannose <=> G00006 + GDP (R06128, EC 2.4.1.131). Catalysed by alpha-1,2-mannosyltransferase: Alg11.
- GDP-D-mannose + G00004 <=> GDP + G00005 (R06238, EC 2.4.1.257). Catalysed by alpha-1,3/alpha-1,6-mannosyltransferase: Alg2.
- Dolichyl phosphate D-mannose + G00006 <=> Dolichyl phosphate + G10595 (R06258, EC 2.4.1.258). Catalysed by alpha-1,3-mannosyltransferase: Alg3 (110176926).
- Dolichyl phosphate D-mannose + G10596 <=> Dolichyl phosphate + G10597 (R06260, EC 2.4.1.260). Catalysed by alpha-1,6-mannosyltransferase: Alg12 (110191756).
- Dolichyl phosphate D-mannose + G10597 <=> Dolichyl phosphate + G00007 (R06261, EC 2.4.1.261). Catalysed by alpha-1,2-mannosyltransferase: Alg9 (110186452).

## Interactions and regulation (reference wiring, genes placed by orthology)
- alpha-Man-Ib is linked to alpha-Man-Ia/110191097 [MAN1A_C]/alpha-Man-Ic (relation type not given).
- alpha-Man-Ia/110191097 [MAN1A_C]/alpha-Man-Ic is linked to Mgat1 (relation type not given).
- Mgat1 is linked to alpha-Man-IIa (relation type not given).
- alpha-Man-IIa is linked to Mgat2 (relation type not given).
- FucTA is linked to Hexo1/Hexo2 (relation type not given).

## Other genes on the map
- Hexo1 (110183582): chitooligosaccharidolytic beta-N-acetylglucosaminidase [K12373; EC 3.2.1.52]
- Hexo2 (110184343): chitooligosaccharidolytic beta-N-acetylglucosaminidase [K12373; EC 3.2.1.52]
- 110188894: LOW QUALITY PROTEIN: carbohydrate sulfotransferase 11 [K09673; EC 2.8.2.-]

## Modules complete in this genome
- N-glycosylation by oligosaccharyltransferase (M00072)
